C5-Branched dibasic acid metabolism - Sporolactobacillus terrae
KEGG pathway stea00660
Organism: Sporolactobacillus terrae (Prokaryotes > Bacteria > Bacilli > Sporolactobacillus)
Genes are placed on KEGG's reference pathway by orthology. The organism may not use every step.
Class: Metabolism > Carbohydrate metabolism

[Isoleucine biosynthesis, pyruvate => 2-oxobutanoate (module M00535, partly present)]
Step 1: Pyruvate => (R)-2-Methylmalate. Reaction R07399. No gene is listed for this step.
Step 2: (R)-2-Methylmalate <=> 2-Methylmaleate. (R)-2-Methylmalate <=> 2-Methylmaleate + H2O (R03896, EC 4.2.1.35). Catalysed by 3-isopropylmalate/(R)-2-methylmalate dehydratase large subunit: leuC (C0679_09120); 3-isopropylmalate/(R)-2-methylmalate dehydratase small subunit: leuD (C0679_09125).
Step 3: 2-Methylmaleate <=> D-erythro-3-Methylmalate. 2-Methylmaleate + H2O <=> D-erythro-3-Methylmalate (R03898, EC 4.2.1.35). Catalysed by 3-isopropylmalate/(R)-2-methylmalate dehydratase large subunit: leuC; 3-isopropylmalate/(R)-2-methylmalate dehydratase small subunit: leuD.
Step 4: D-erythro-3-Methylmalate <=> 2-Oxobutanoate. 2-Oxobutanoate + CO2 + NADH + H+ <=> D-erythro-3-Methylmalate + NAD+ (R00994, EC 1.1.1.85). Catalysed by 3-isopropylmalate dehydrogenase: leuB (C0679_09115).

[Further reactions]
Pyruvate => (S)-2-Acetolactate. (S)-2-Acetolactate + CO2 <=> 2 Pyruvate (R00226, EC 2.2.1.6). Catalysed by acetolactate synthase I/II/III large subunit: C0679_05115, ilvB (C0679_12390); acetolactate synthase II small subunit: C0679_12385.
(S)-2-Acetolactate => (R)-Acetoin. (S)-2-Acetolactate <=> (R)-Acetoin + CO2 (R02948, EC 4.1.1.5). Catalysed by acetolactate decarboxylase: budA (C0679_05120).
